DNA replication in Aspergillus hiratsukae

Class: Genetic information processing. Proteins placed by automatic annotation (unreviewed entries).

Member: ribonucleoside-diphosphate reductase (EC 1.17.4.1). Genes: CNMCM5793_008322 (A0A8H6P197)
  a 2'-deoxyribonucleoside 5'-diphosphate + [thioredoxin]-disulfide + H2O = a ribonucleoside 5'-diphosphate + [thioredoxin]-dithiol [RHEA:23252]
